CTP biosynthesis via de novo pathway in Corynebacterium marinum DSM 44953

Class: Pyrimidine metabolism. Proteins placed by automatic annotation (unreviewed entries).

Sub-pathway: UDP from UMP (UMPK route)
Step 1 of 1: UMP kinase (EC 2.7.4.22). Genes: pyrH (B840_07795, A0A0B6TGQ3)
  UMP + ATP = UDP + ADP [RHEA:24400]

Sub-pathway: CTP from UDP
Step 2 of 2: CTP synthase (glutamine hydrolyzing) (EC 6.3.4.2). Genes: pyrG (B840_05900, A0A0B6TR94)
  UTP + L-glutamine + ATP + H2O = CTP + L-glutamate + ADP + phosphate + 2 H(+) [RHEA:26426]
  UTP + NH4(+) + ATP = CTP + ADP + phosphate + 2 H(+) [RHEA:16597]
  L-glutamine + H2O = L-glutamate + NH4(+) [RHEA:15889]
